# Glycine, serine and threonine metabolism - Borrelia lusitaniae
KEGG pathway blus00260
Organism: Borrelia lusitaniae (Prokaryotes > Bacteria > Spirochaetota > Borreliella)
The steps and any description are KEGG's general ones. This genome's genes are matched to them by orthology.
Class: Metabolism > Amino acid metabolism

Reactions
- Glycine <=> L-Serine. 5,10-Methylenetetrahydrofolate + Glycine + H2O <=> Tetrahydrofolate + L-Serine (R00945, EC 2.1.2.1). Catalysed by glycine hydroxymethyltransferase: glyA (QIA24_03700).
- 2-Phospho-D-glycerate <=> 3-Phospho-D-glycerate (R01518, EC 5.4.2.11). Catalysed by 2,3-bisphosphoglycerate-dependent phosphoglycerate mutase: gpmA (QIA24_04020).
